# Photosynthesis > photophosphorylation > Cytb6/f to PS-I electron carriers > plastocyanin copper-protein (PetE)

Organism: Oryza sativa Japonica Group
Source: MapMan bin assignment (MapMan store resource 541)

Genes assigned to this bin (1):
- LOC4339833 (plastocyanin, chloroplastic-like)

Identifier: 1.1.3.1
Parent bin: Photosynthesis > photophosphorylation > Cytb6/f to PS-I electron carriers
